Transport, Outer Membrane Porin in Sulfitobacter noctilucae NB 68
Subsystem of EMBL GEMs Sulfitobacter noctilucae NB 68, a genome-scale metabolic model of Sulfitobacter noctilucae NB 68. It holds 69 reactions and 4 genes.
The model file names no subsystems; reactions are grouped by the subsystem or pathway that their identifiers have in BiGG, VMH, KEGG or MetaCyc, so a group may be only a fragment of its pathway.

reaction | equation | compartment | EC | gene rule | PMID
23CAMPtex: 23cAMP transport via diffusion (extracellular to periplasm) | 2',3'-Cyclic AMP [extracellular space] ⇌ 2',3'-Cyclic AMP [periplasm] | several | - | - | -
23CCMPtex: 23cCMP transport via diffusion (extracellular to periplasm) | 2',3'-Cyclic CMP [extracellular space] ⇌ 2',3'-Cyclic CMP [periplasm] | several | - | - | -
23CGMPtex: 23cGMP transport via diffusion (extracellular to periplasm) | 2',3'-Cyclic GMP [extracellular space] ⇌ 2',3'-Cyclic GMP [periplasm] | several | - | - | -
23CUMPtex: 23cUMP transport via diffusion (extracellular to periplasm) | 2',3'-Cyclic UMP [extracellular space] ⇌ 2',3'-Cyclic UMP [periplasm] | several | - | - | -
ACtex: Acetate transport via diffusion (extracellular to periplasm) | Acetate [extracellular space] ⇌ Acetate [periplasm] | several | - | WP_025051112.1 or WP_037971003.1 | -
ANHGMtex: GlcNAc-anhMurNAc transport via diffusion (extracellular to periplasm) | N-Acetyl-D-glucosamine(anhydrous)N-Acetylmuramic acid [extracellular space] ⇌ N-Acetyl-D-glucosamine(anhydrous)N-Acetylmuramic acid [periplasm] | several | - | - | -
ASNtex: L-asparagine transport via diffusion (extracellular to periplasm) | L-Asparagine [extracellular space] ⇌ L-Asparagine [periplasm] | several | - | - | -
ASO3tex: Arsenite transport via diffusion (extracellular to periplasm) | Arsenite [extracellular space] ⇌ Arsenite [periplasm] | several | - | - | -
BUTtex: Butyrate transport via diffusion (extracellular to periplasm) | Butyrate (n-C4:0) [extracellular space] ⇌ Butyrate (n-C4:0) [periplasm] | several | - | WP_025051112.1 or WP_037971003.1 | -
CA2tex: Calcium (Ca+2) transport via diffusion (extracellular to periplasm) | Calcium [extracellular space] ⇌ Calcium [periplasm] | several | 3.6.3.8 | WP_025051112.1 or WP_037971003.1 | -
CD2tex: Cadmium (Cd+2) transport via diffusion (extracellular to periplasm) | Cadmium [extracellular space] ⇌ Cadmium [periplasm] | several | - | WP_025051112.1 or WP_037971003.1 | -
CGLYtex: L-Cysteinylglycine transport via diffusion (extracellular to periplasm) | Cys-Gly [extracellular space] ⇌ Cys-Gly [periplasm] | several | - | - | -
CLtex: Chloride (Cl-1) transport via diffusion (extracellular to periplasm) | Chloride [extracellular space] ⇌ Chloride [periplasm] | several | - | WP_025051112.1 or WP_037971003.1 | -
CO2tex: CO2 transport via diffusion (extracellular to periplasm) | CO2 [extracellular space] ⇌ CO2 [periplasm] | several | - | WP_025051112.1 or WP_037971003.1 | -
COBALT2tex: Cobalt (Co+2) transport via diffusion (extracellular to periplasm) | Co2+ [extracellular space] ⇌ Co2+ [periplasm] | several | - | WP_025051112.1 or WP_037971003.1 | -
CU2tex: Copper (Cu+2) transport via diffusion (extracellular to periplasm) | Cu2+ [extracellular space] ⇌ Cu2+ [periplasm] | several | - | WP_025051112.1 or WP_037971003.1 | -
CUtex: Copper (Cu+1) transport via diffusion (extracellular to periplasm) | Cu+ [extracellular space] ⇌ Cu+ [periplasm] | several | - | WP_025051112.1 or WP_037971003.1 | -
DALAtex: D-Alanine transport via diffusion (extracellular to periplasm) | D-Alanine [extracellular space] ⇌ D-Alanine [periplasm] | several | - | - | -
DCAtex: Decanoate transport via diffusion (extracellular to periplasm) | Decanoate (n-C10:0) [extracellular space] ⇌ Decanoate (n-C10:0) [periplasm] | several | - | - | -
ETOHtex: Ethanol transport via diffusion (extracellular to periplasm) | Ethanol [extracellular space] ⇌ Ethanol [periplasm] | several | - | WP_025051112.1 or WP_037971003.1 | -
FE2tex: Iron (II) transport via diffusion (extracellular to periplasm) | Fe2+ [extracellular space] ⇌ Fe2+ [periplasm] | several | - | WP_025051112.1 or WP_037971003.1 | -
FE3tex: Iron (III) transport via diffusion (extracellular to periplasm) | Fe3+ [extracellular space] ⇌ Fe3+ [periplasm] | several | - | WP_025051112.1 or WP_037971003.1 | -
FOAMtex: Formamide transport via diffusion extracellular to periplasm | Formamide [extracellular space] ⇌ Formamide [periplasm] | several | - | - | -
FORtex: Formate transport via diffusion (extracellular to periplasm) | Formate [extracellular space] ⇌ Formate [periplasm] | several | - | WP_025051112.1 or WP_037971003.1 | -
FRUURtex: D-fructuronate transport via diffusion (extracellular) | D-Fructuronate [extracellular space] ⇌ D-Fructuronate [periplasm] | several | - | - | -
GLCNtex: D-gluconate transport via diffusion (extracellular to periplasm) | D-Gluconate [extracellular space] ⇌ D-Gluconate [periplasm] | several | - | - | -
GLCtex: Glucose transport via diffusion (extracellular to periplasm) | D-Glucose [extracellular space] ⇌ D-Glucose [periplasm] | several | - | - | -
GLCURtex: D-glucuronat transport via diffusion (extracellular to periplasm) | D-Glucuronate [extracellular space] ⇌ D-Glucuronate [periplasm] | several | - | WP_025051112.1 or WP_037971003.1 | -
GLNtex: L-glutamine transport via diffusion (extracellular to periplasm) | L-Glutamine [extracellular space] ⇌ L-Glutamine [periplasm] | several | - | - | -
GLYBtex: Glycine betaine transport via diffusion (extracellular to periplasm) | Glycine betaine [extracellular space] ⇌ Glycine betaine [periplasm] | several | - | - | -
GLYCtex: Glycerol transport via diffusion (extracellular to periplasm) | Glycerol [extracellular space] ⇌ Glycerol [periplasm] | several | - | WP_025051112.1 or WP_037971003.1 | -
GLYtex: Glycine transport via diffusion (extracellular to periplasm) | Glycine [extracellular space] ⇌ Glycine [periplasm] | several | - | - | -
GTHRDtex: Glutathione transport via diffusion (extracellular to periplasm) | Reduced glutathione [extracellular space] ⇌ Reduced glutathione [periplasm] | several | - | - | -
H2Otex: H2O transport via diffusion (extracellular to periplasm) | H2O [extracellular space] ⇌ H2O [periplasm] | several | - | WP_025051112.1 or WP_025052215.1 or WP_025052236.1 or WP_037971003.1 (can also be spontaneous) | -
H2Stex: H2s transport via diffusion (extracellular to periplasm) | Hydrogen sulfide [extracellular space] ⇌ Hydrogen sulfide [periplasm] | several | - | - | -
H2tex: Hydrogen transport via diffusion (extracellular to periplasm) | H2 [extracellular space] ⇌ H2 [periplasm] | several | - | WP_025051112.1 or WP_037971003.1 | -
HIStex: L-histidine transport via diffusion (extracellular to periplasm) | L-Histidine [extracellular space] ⇌ L-Histidine [periplasm] | several | - | - | -
Htex: Proton transport via diffusion (extracellular to periplasm) | H+ [extracellular space] ⇌ H+ [periplasm] | several | - | WP_025051112.1 or WP_037971003.1 | -
HYXNtex: Hypoxanthine transport via diffusion (extracellular to periplasm) | Hypoxanthine [extracellular space] ⇌ Hypoxanthine [periplasm] | several | - | WP_025051112.1 or WP_037971003.1 | -
ILEtex: L-isoleucine transport via diffusion (extracellular to periplasm) | L-Isoleucine [extracellular space] ⇌ L-Isoleucine [periplasm] | several | - | WP_025051112.1 or WP_037971003.1 | -
Ktex: Potassium transport via diffusion (extracellular to periplasm) | Potassium [extracellular space] ⇌ Potassium [periplasm] | several | - | WP_025051112.1 or WP_037971003.1 | -
LEUtex: L-leucine transport via diffusion (extracellular to periplasm) | L-Leucine [extracellular space] ⇌ L-Leucine [periplasm] | several | - | WP_025051112.1 or WP_037971003.1 | -
LYStex: L-lysine transport via diffusion (extracellular to periplasm) | L-Lysine [extracellular space] ⇌ L-Lysine [periplasm] | several | - | WP_025051112.1 or WP_037971003.1 | -
MEOHtex: Methanol transport via diffusion (extracellular to periplasm) | Methanol [extracellular space] ⇌ Methanol [periplasm] | several | - | WP_025051112.1 or WP_037971003.1 | -
METtex: L-methionine transport via diffusion (extracellular to periplasm) | L-Methionine [extracellular space] ⇌ L-Methionine [periplasm] | several | - | - | -
MG2tex: Magnesium (Mg+2) transport via diffusion (extracellular to periplasm) | Magnesium [extracellular space] ⇌ Magnesium [periplasm] | several | - | WP_025051112.1 or WP_037971003.1 | -
MNtex: Manganese (Mn+2) transport via diffusion (extracellular to periplasm) | Mn2+ [extracellular space] ⇌ Mn2+ [periplasm] | several | - | WP_025051112.1 or WP_037971003.1 | -
MOBDtex: Molybdate transport via diffusion (extracellular to periplasm) | Molybdate [extracellular space] ⇌ Molybdate [periplasm] | several | - | WP_025051112.1 or WP_037971003.1 | -
MSO3tex: Methanesulfonate transport via diffusion (extracellular to periplasm) | Methanesulfonate [extracellular space] ⇌ Methanesulfonate [periplasm] | several | - | WP_025051112.1 or WP_037971003.1 | -
NAtex: Sodium transport via diffusion (extracellular to periplasm) | Sodium [extracellular space] ⇌ Sodium [periplasm] | several | - | WP_025051112.1 or WP_037971003.1 | -
NH4tex: Ammonia transport via diffusion (extracellular to periplasm) | Ammonium [extracellular space] ⇌ Ammonium [periplasm] | several | - | WP_025051112.1 or WP_037971003.1 (can also be spontaneous) | -
NI2tex: Nickel transport via diffusion (extracellular to periplasm) | Nickel [extracellular space] ⇌ Nickel [periplasm] | several | - | WP_025051112.1 or WP_037971003.1 | -
NMNtex: NMN transport via diffusion (extracellular to periplasm) | NMN [extracellular space] ⇌ NMN [periplasm] | several | - | - | -
NO2tex: Nitrite transport via diffusion (extracellular to periplasm) | Nitrite [extracellular space] ⇌ Nitrite [periplasm] | several | - | WP_025051112.1 or WP_037971003.1 | -
NO3tex: Nitrate transport via diffusion (extracellular to periplasm) | Nitrate [extracellular space] ⇌ Nitrate [periplasm] | several | - | WP_025051112.1 or WP_037971003.1 | -
OCTAtex: Octanoate transport via diffusion (extracellular to periplasm) | Octanoate (n-C8:0) [extracellular space] ⇌ Octanoate (n-C8:0) [periplasm] | several | - | - | -
PItex: Phosphate transport via diffusion (extracellular to periplasm) | Phosphate [extracellular space] ⇌ Phosphate [periplasm] | several | - | WP_025051112.1 or WP_037971003.1 | -
PPAtex: Propionate transport via diffusion | Propionate (n-C3:0) [extracellular space] ⇌ Propionate (n-C3:0) [periplasm] | several | - | WP_025051112.1 or WP_037971003.1 | -
PROGLYtex: L-Prolinylglycine transport via diffusion (extracellular to periplasm) | L-Prolinylglycine [extracellular space] ⇌ L-Prolinylglycine [periplasm] | several | - | - | -
PTRCtex: Putrescine transport via diffusion (extracellular to periplasm) | Putrescine [extracellular space] ⇌ Putrescine [periplasm] | several | - | - | -
PYRtex: Pyruvate transport via diffusion (extracellular to periplasm) | Pyruvate [extracellular space] ⇌ Pyruvate [periplasm] | several | - | WP_025051112.1 or WP_037971003.1 | -
SO3tex: Sulfite transport via diffusion (extracellular to periplasm) | Sulfite [extracellular space] ⇌ Sulfite [periplasm] | several | - | WP_025051112.1 or WP_037971003.1 | -
SO4tex: Sulfate transport via diffusion (extracellular to periplasm) | Sulfate [extracellular space] ⇌ Sulfate [periplasm] | several | - | WP_025051112.1 or WP_037971003.1 | -
SPMDtex: Spermidine transport via diffusion (extracellular to periplasm) | Spermidine [extracellular space] ⇌ Spermidine [periplasm] | several | - | - | -
TAURtex: Taurine transport via diffusion (extracellular to periplasm) | Taurine [extracellular space] ⇌ Taurine [periplasm] | several | - | WP_025051112.1 or WP_037971003.1 | -
TSULtex: Thiosulfate transport via diffusion (extracellular to periplasm) | Thiosulfate [extracellular space] ⇌ Thiosulfate [periplasm] | several | - | WP_025051112.1 or WP_037971003.1 | -
VALtex: L-valine transport via diffusion (extracellular to periplasm) | L-Valine [extracellular space] ⇌ L-Valine [periplasm] | several | - | WP_025051112.1 or WP_037971003.1 | -
XYLtex: D-xylose transport via diffusion (extracellular to periplasm) | D-Xylose [extracellular space] ⇌ D-Xylose [periplasm] | several | - | - | -
Zn2tex: Zinc (Zn+2) transport via diffusion (extracellular to periplasm) | Zinc [extracellular space] ⇌ Zinc [periplasm] | several | - | WP_025051112.1 or WP_037971003.1 | -

Genes: WP_025051112.1, WP_037971003.1, WP_025052215.1, WP_025052236.1